Regulon: maker-scaffold5569-augustus-gene-0.12 targets
Species: Eragrostis tef
Database: PlantRegMap
Method: promoter motif matches that lie in conserved elements or pass the FunTFBS conservation filter

Targets with a functional binding site (FunTFBS) (16):
maker-scaffold954-snap-gene-0.49, maker-scaffold9457-snap-gene-0.6, maker-scaffold4555-augustus-gene-0.30, maker-scaffold2788-snap-gene-0.45, maker-scaffold3878-snap-gene-0.29, maker-scaffold3247-augustus-gene-1.46, maker-scaffold6101-augustus-gene-0.16, maker-scaffold10026-snap-gene-0.10, maker-scaffold3047-snap-gene-0.41, maker-scaffold6707-augustus-gene-0.19, snap_masked-scaffold3487-abinit-gene-0.19, snap_masked-scaffold2031-abinit-gene-0.25, augustus_masked-scaffold4509-abinit-gene-0.5, maker-scaffold4053-snap-gene-0.45, maker-scaffold5727-augustus-gene-0.21, maker-scaffold2042-snap-gene-2.46

Targets with a motif in a conserved element (82):
maker-scaffold2113-snap-gene-0.35, maker-scaffold5168-snap-gene-0.5, maker-scaffold1152-augustus-gene-1.34, snap_masked-scaffold1510-abinit-gene-2.24, maker-scaffold4106-snap-gene-1.49, maker-scaffold1405-augustus-gene-1.46, maker-scaffold5374-snap-gene-0.28, maker-scaffold150-augustus-gene-0.33, maker-scaffold2976-augustus-gene-1.11, maker-scaffold1107-snap-gene-0.9, maker-scaffold17729-augustus-gene-0.15, maker-scaffold6436-snap-gene-0.22, maker-scaffold10422-augustus-gene-0.28, maker-scaffold5734-augustus-gene-0.34, maker-scaffold41-snap-gene-0.13, augustus_masked-scaffold10437-abinit-gene-0.8, snap_masked-scaffold3774-abinit-gene-2.30, maker-scaffold4696-augustus-gene-2.34, augustus_masked-scaffold3265-abinit-gene-0.1, maker-scaffold8505-augustus-gene-0.23, maker-scaffold5011-augustus-gene-0.9, maker-scaffold2053-snap-gene-0.37, maker-scaffold5042-augustus-gene-0.50, maker-scaffold1492-augustus-gene-1.9, maker-scaffold2208-snap-gene-0.5,
maker-scaffold3391-augustus-gene-0.16, maker-scaffold6812-augustus-gene-2.24, maker-scaffold14935-augustus-gene-0.15, augustus_masked-scaffold375-abinit-gene-0.3, maker-scaffold6155-augustus-gene-0.20, maker-scaffold473-snap-gene-1.30, maker-scaffold8825-snap-gene-0.41, maker-scaffold2923-augustus-gene-1.35, maker-scaffold3465-snap-gene-0.30, snap_masked-scaffold941-abinit-gene-1.25, maker-scaffold2906-augustus-gene-1.34, maker-scaffold269-augustus-gene-2.58, maker-scaffold3272-snap-gene-0.41, maker-scaffold5283-augustus-gene-0.35, maker-scaffold525-snap-gene-3.51, maker-scaffold1505-augustus-gene-0.10, maker-scaffold18823-augustus-gene-0.2, maker-scaffold781-augustus-gene-5.37, maker-scaffold876-snap-gene-0.30, maker-scaffold765-snap-gene-0.19, maker-scaffold2923-snap-gene-1.49, maker-scaffold4640-augustus-gene-0.25, maker-scaffold5186-snap-gene-0.30, maker-scaffold4580-snap-gene-0.40, maker-scaffold6078-augustus-gene-0.18,
maker-scaffold1523-augustus-gene-1.44, maker-scaffold2093-augustus-gene-1.19, maker-scaffold1407-snap-gene-3.11, maker-scaffold9050-snap-gene-0.9, augustus_masked-scaffold2976-abinit-gene-1.0, maker-scaffold5048-snap-gene-0.17, snap_masked-scaffold1690-abinit-gene-0.7, maker-scaffold6363-snap-gene-0.41, maker-scaffold5315-augustus-gene-2.13, maker-scaffold4830-augustus-gene-0.12, maker-scaffold5168-snap-gene-0.4, maker-scaffold740-snap-gene-0.46, maker-scaffold520-snap-gene-3.34, augustus_masked-scaffold682-abinit-gene-0.2, augustus_masked-scaffold2264-abinit-gene-0.10, snap_masked-scaffold8666-abinit-gene-0.9, maker-scaffold4184-augustus-gene-0.34, maker-scaffold5878-snap-gene-0.30, maker-scaffold35-augustus-gene-0.25, maker-scaffold461-snap-gene-0.57, maker-scaffold3280-augustus-gene-2.21, maker-scaffold585-snap-gene-1.62, maker-scaffold1056-snap-gene-0.48, maker-scaffold1750-snap-gene-0.46, maker-scaffold6986-augustus-gene-1.23,
maker-scaffold5780-snap-gene-1.79, maker-scaffold14194-augustus-gene-0.8, maker-scaffold5539-augustus-gene-0.26, maker-scaffold2-augustus-gene-1.22, maker-scaffold15287-augustus-gene-0.2, maker-scaffold2242-snap-gene-0.35, maker-scaffold3542-augustus-gene-0.18
